Organism: Acinetobacter genomosp. 33YU. Proteins placed by automatic annotation (unreviewed entries).

Sub-pathway: chorismate from D-erythrose 4-phosphate and phosphoenolpyruvate
Step 1 of 7: 3-deoxy-7-phosphoheptulonate synthase (EC 2.5.1.54). Genes: AC058_09485 (A0A1V2UVL4), AC058_03245 (A0A1V2V4B0)
  D-erythrose 4-phosphate + phosphoenolpyruvate + H2O = 7-phospho-2-dehydro-3-deoxy-D-arabino-heptonate + phosphate [RHEA:14717]
Step 2 of 7: 3-dehydroquinate synthase (EC 4.2.3.4). Genes: aroB (AC058_06585, A0A1V2UZT2)
  7-phospho-2-dehydro-3-deoxy-D-arabino-heptonate = 3-dehydroquinate + phosphate [RHEA:21968]
Step 3 of 7: 3-dehydroquinate dehydratase (EC 4.2.1.10). Genes: aroD (AC058_17905, A0A1V2URI9), aroQ (AC058_10030, A0A1V2UVV6)
  3-dehydroquinate = 3-dehydroshikimate + H2O [RHEA:21096]
Step 4 of 7: shikimate dehydrogenase (NADP(+)) (EC 1.1.1.25). Genes: aroE (AC058_06985, A0A1V2V139)
  shikimate + NADP(+) = 3-dehydroshikimate + NADPH + H(+) [RHEA:17737]
Step 5 of 7: shikimate kinase (EC 2.7.1.71). Genes: aroK (AC058_06580, A0A1V2V7A4)
  shikimate + ATP = 3-phosphoshikimate + ADP + H(+) [RHEA:13121]
Step 6 of 7: 3-phosphoshikimate 1-carboxyvinyltransferase (EC 2.5.1.19). Genes: aroA (AC058_11580, A0A1V2UWR5)
  3-phosphoshikimate + phosphoenolpyruvate = 5-O-(1-carboxyvinyl)-3-phosphoshikimate + phosphate [RHEA:21256]
Step 7 of 7: chorismate synthase (EC 4.2.3.5). Genes: aroC (AC058_03430, A0A1V2V3G6)
  5-O-(1-carboxyvinyl)-3-phosphoshikimate = chorismate + phosphate [RHEA:21020]

Pathway: chorismate biosynthesis (metabolic intermediate biosynthesis) in Acinetobacter genomosp. 33YU.
